A KEGG organism pathway
Organism: Berryella wangjianweii (Prokaryotes > Bacteria > Actinomycetota > Berryella)
The steps and any description are KEGG's general ones. This genome's genes are matched to them by orthology.

[Reactions]
- Riboflavin => FMN. ATP + Riboflavin <=> ADP + FMN (R00549, EC 2.7.1.26). Catalysed by riboflavin kinase / FMN adenylyltransferase: ribF (HLV38_01975).
- FMN => FAD. ATP + FMN <=> Diphosphate + FAD (R00161, EC 2.7.7.2). Catalysed by riboflavin kinase / FMN adenylyltransferase: ribF.
- Prenol => Dimethylallyl phosphate. Prenol + ATP <=> Dimethylallyl phosphate + ADP (R12897, EC 2.7.1.-). Catalysed by hydroxyethylthiazole kinase: HLV38_01390.

Name of this pathway: Riboflavin metabolism - Berryella wangjianweii
KEGG pathway bwa00740
Class: Metabolism > Metabolism of cofactors and vitamins
